A KEGG organism pathway
Organism: Drosophila pseudoobscura (Eukaryotes > Animals > Insects > Diptera)
Projected from a reference pathway through KEGG orthologs, so not all of it need apply to this organism.

Reactions
  Retinoate => all-trans-Retinoyl-beta-glucuronide. Retinoate + UDP-glucuronate <=> all-trans-Retinoyl-beta-glucuronide + UDP (R02902, EC 2.4.1.17). Catalysed by glucuronosyltransferase: Ugt35C1 (4803126), Ugt302K1 (4803128), Ugt35A1 (4803130), Ugt304A1 (4803131), Ugt303A1 (4803136), Ugt49B1 (4803762), Ugt49C1 (4803763), Ugt316A1 (4812352), 4816157, Ugt36D1 (4816868), Ugt36F1 (4816869), Ugt301D1 (4816902), Ugt37E1 (4817037), Ugt36A1 (4817186), Ugt36E1 (4817331), Ugt37C2 (4817450), 6897937, 6902429, 6902430, Ugt37D1 (6902878), Ugt317A1 (6903244), Ugt307A1 (6903296).
  11-cis-Retinol => 11-cis-Retinyl palmitate. Palmitoyl-CoA + 11-cis-Retinol <=> CoA + 11-cis-Retinyl palmitate (R08381, EC 2.3.1.76). Catalysed by diacylglycerol O-acyltransferase 1: mdy (4817308).
  9-cis-Retinol <=> 9-cis-Retinal. 9-cis-Retinol + NADP+ <=> 9-cis-Retinal + NADPH + H+ (R08383, EC 1.1.1.-). Catalysed by dehydrogenase/reductase SDR family member 4: Dhrs4 (4814162); retinol dehydrogenase 12: 4804897.
  Retinol <=> Retinal. Retinol + NAD+ <=> Retinal + NADH + H+ (R02124, EC 1.1.1.1, 1.1.1.105). Catalysed by alcohol dehydrogenase: Adh (4818070); S-(hydroxymethyl)glutathione dehydrogenase / alcohol dehydrogenase: Fdh (4803114); all-trans-retinol dehydrogenase (NAD+): Ldsdh1 (4815761), 4817365, firl (4817754), 4818198.
  Retinol => Retinyl ester. Acyl-CoA + Retinol <=> CoA + Retinyl ester (R02366, EC 2.3.1.76). Catalysed by diacylglycerol O-acyltransferase 1: mdy.
  Retinol <=> Retinyl palmitate. Palmitoyl-CoA + Retinol <=> CoA + Retinyl palmitate (R02367, EC 2.3.1.76). Catalysed by diacylglycerol O-acyltransferase 1: mdy.
  Retinol <=> Retinal. Retinol + NADP+ <=> Retinal + NADPH + H+ (R08379, EC 1.1.1.300). Catalysed by dehydrogenase/reductase SDR family member 4: Dhrs4; retinol dehydrogenase 12: 4804897; retinol dehydrogenase 13: Rdh1 (4804123).

The pathway described above: Retinol metabolism - Drosophila pseudoobscura
KEGG pathway dpo00830
Class: Metabolism > Metabolism of cofactors and vitamins
